Glycerol degradation via glycerol kinase pathway in Sulfitobacter noctilucicola

Class: Polyol metabolism. Proteins placed by automatic annotation (unreviewed entries).

Sub-pathway: sn-glycerol 3-phosphate from glycerol
Step 1 of 1: glycerol kinase (EC 2.7.1.30). Genes: glpK (GGR93_001259, A0A7W6Q3E2)
  glycerol + ATP = sn-glycerol 3-phosphate + ADP + H(+) [RHEA:21644]
